A KEGG organism pathway
Organism: Gardnerella piotii (Prokaryotes > Bacteria > Actinomycetota > Gardnerella)
Projected from a reference pathway through KEGG orthologs, so not all of it need apply to this organism.
Only part of this genome's gene assignments is listed here.

[Genes]
- K9E43_05585: peptidylprolyl isomerase [K03767; EC 5.2.1.8]

Name of this pathway: Cationic antimicrobial peptide (CAMP) resistance - Gardnerella piotii
KEGG pathway gpt01503
Class: Human Diseases > Drug resistance: antimicrobial
